Protein biosynthesis > translation initiation > Pre-Initiation Complex (PIC) module > eIF3 mRNA-to-PIC binding complex > component eIF3d
Oryza brachyantha, MapMan bin assignment (PLAZA 5.0)

Identifier: 17.4.1.3.4
Parent bin: Protein biosynthesis > translation initiation > Pre-Initiation Complex (PIC) module > eIF3 mRNA-to-PIC binding complex

Genes assigned to this bin (1):
- OB05G33540
